Clusters of the STRING functional association network
Organism: Bifidobacterium pseudocatenulatum

Mixed, incl. NlpA lipoprotein, and Methionine transport: panE, metQ_1, metN_1, metP, GCA_000940535_00594, metC, BPS1E_0443, ywpJ, GCA_000940535_01001, pnuC, BPS1E_1347, yxeP, GCA_000940535_01181, GCA_000940535_01182, GCA_000940535_01183, GCA_000940535_01184
NlpA lipoprotein, and Methionine transport: metQ_1, metN_1, metP, GCA_000940535_01182, GCA_000940535_01183, GCA_000940535_01184
Mixed, incl. Nucleoside transport, and Bacterial exopeptidase dimerisation domain: ywpJ, GCA_000940535_01001, pnuC, BPS1E_1347, yxeP, GCA_000940535_01181
Mixed, incl. Ppx/GppA phosphatase, and Polyol catabolic process: BPS1E_0532, ppx, aspC_3, vsr, afr, GCA_000940535_01498
Mostly uncharacterized, incl. DNA integration, and Transposase activity: GCA_000940535_00103, DN0207_05340, GCA_000940535_00105, fimA_1, BPS1E_1266, GCA_000940535_00108, aapA, GCA_000940535_00176, BPS1E_0273, GCA_000940535_00477, GCA_000940535_00577, GCA_000940535_00599, GCA_000940535_00806, GCA_000940535_01148, GCA_000940535_01194, GCA_000940535_01210, GCA_000940535_01211, GCA_000940535_01212, GCA_000940535_01213, GCA_000940535_01214, GCA_000940535_01215, GCA_000940535_01216, GCA_000940535_01217, GCA_000940535_01218, GCA_000940535_01219, GCA_000940535_01220, GCA_000940535_01221, GCA_000940535_01222, GCA_000940535_01223, GCA_000940535_01224, GCA_000940535_01225, DWV61_01590, ybhL, GCA_000940535_01271, GCA_000940535_01272, vraR_3, DN0207_16730, GCA_000940535_01400, araG, BPS1E_1033, GCA_000940535_01638, GCA_000940535_01706, GCA_000940535_01707, GCA_000940535_01709, GCA_000940535_01710, moxR, GCA_000940535_01712, DN0207_03050, GCA_000940535_01836, GCA_000940535_01851
Mixed, incl. Transposase activity, and DNA integration: GCA_000940535_00103, DN0207_05340, GCA_000940535_00105, fimA_1, GCA_000940535_00176, BPS1E_0273, GCA_000940535_00477, GCA_000940535_00577, GCA_000940535_00599, GCA_000940535_00806, GCA_000940535_01148, DWV61_01590, ybhL, GCA_000940535_01271, GCA_000940535_01272, vraR_3, DN0207_16730, GCA_000940535_01400, araG, BPS1E_1033, GCA_000940535_01638, GCA_000940535_01706, GCA_000940535_01707, GCA_000940535_01709, GCA_000940535_01710, moxR, GCA_000940535_01712, DN0207_03050, GCA_000940535_01836, GCA_000940535_01851
Mixed, incl. Transposase activity, and DNA integration: GCA_000940535_00103, DN0207_05340, GCA_000940535_00105, fimA_1, GCA_000940535_00176, BPS1E_0273, GCA_000940535_00477, GCA_000940535_00577, GCA_000940535_00599, GCA_000940535_00806, GCA_000940535_01148, GCA_000940535_01400, araG, BPS1E_1033, GCA_000940535_01638, GCA_000940535_01706, GCA_000940535_01707, GCA_000940535_01709, GCA_000940535_01710, moxR, GCA_000940535_01712, DN0207_03050, GCA_000940535_01836, GCA_000940535_01851
Mixed, incl. Transposase activity, and DNA integration: GCA_000940535_00103, DN0207_05340, GCA_000940535_00105, fimA_1, GCA_000940535_00176, GCA_000940535_00477, GCA_000940535_00577, GCA_000940535_00599, GCA_000940535_00806, GCA_000940535_01148, araG, BPS1E_1033, GCA_000940535_01638, DN0207_03050, GCA_000940535_01836, GCA_000940535_01851
Mixed, incl. Transposase activity, and Glycosyl transferase family 8: GCA_000940535_00176, GCA_000940535_00477, GCA_000940535_00577, GCA_000940535_00599, GCA_000940535_01148, araG, BPS1E_1033, GCA_000940535_01638, DN0207_03050, GCA_000940535_01836, GCA_000940535_01851
Mixed, incl. Calcineurin-like phosphoesterase, and Peptidase complex: GCA_000940535_00176, GCA_000940535_00477, BPS1E_1033, GCA_000940535_01638, DN0207_03050, GCA_000940535_01851
DNA-templated transcription, termination: nusG, rpoA, nusA, nusB, rho
Mixed, incl. Secreted, and Sortase C: GCA_000940535_00103, DN0207_05340, GCA_000940535_00105, fimA_1, GCA_000940535_00806
Mixed, incl. ATPase, AAA-3, and Domain of unknown function DUF58: GCA_000940535_01707, GCA_000940535_01709, GCA_000940535_01710, moxR, GCA_000940535_01712
Mixed, incl. Domain of unknown function DUF1524, and Domain of unknown function DUF5067: DWV61_01590, ybhL, GCA_000940535_01271, GCA_000940535_01272, vraR_3, DN0207_16730
Mostly uncharacterized, incl. Bacterial mobilisation protein (MobC), and HUH conjugative element mobility domain: GCA_000940535_01194, GCA_000940535_01210, GCA_000940535_01211, GCA_000940535_01212, GCA_000940535_01213, GCA_000940535_01214, GCA_000940535_01215, GCA_000940535_01216, GCA_000940535_01217, GCA_000940535_01218, GCA_000940535_01219, GCA_000940535_01220, GCA_000940535_01221, GCA_000940535_01222, GCA_000940535_01223, GCA_000940535_01224, GCA_000940535_01225
Mixed, incl. HUH conjugative element mobility domain, and ATP-dependent chromatin remodeler activity: GCA_000940535_01211, GCA_000940535_01214, GCA_000940535_01215, GCA_000940535_01216, GCA_000940535_01217
Mixed, incl. CHAP domain: GCA_000940535_01219, GCA_000940535_01220, GCA_000940535_01221, GCA_000940535_01222, GCA_000940535_01223
Mixed, incl. FtsX-like permease family, and ABC transporter, lipoprotein release, LolD-like: GCA_000940535_00101, efeU, tpd, DN0207_05500, lolE, GCA_000940535_00123, macB_1, macB_2, GCA_000940535_00562, macB_3, DN0207_09970, macB_4, BPS1E_0653, DWV61_03510, lolD_2, lolD_3, GCA_000940535_01353, GCA_000940535_01354, GCA_000940535_01355, lolD_4, macB_8, GCA_000940535_01504, GCA_000940535_01505, GCA_000940535_01743, macB_7
Mixed, incl. FtsX-like permease family, and MacB, ATP-binding domain: efeU, tpd, DN0207_05500, lolE, GCA_000940535_00123, macB_1, macB_2, macB_3, DN0207_09970, macB_4, BPS1E_0653, DWV61_03510, lolD_2
Mixed, incl. FtsX-like permease family, and Transition metal ion transmembrane transporter activity: efeU, tpd, DN0207_05500, lolE, macB_1, macB_2
Mixed, incl. FtsX-like permease family, and ABC transporter, lipoprotein release, LolD-like: GCA_000940535_00101, GCA_000940535_00562, lolD_3, GCA_000940535_01353, GCA_000940535_01354, GCA_000940535_01355, lolD_4, macB_8, GCA_000940535_01504, GCA_000940535_01505, GCA_000940535_01743, macB_7
FtsX-like permease family, and ABC transporter: lolD_4, macB_8, GCA_000940535_01504, GCA_000940535_01505, GCA_000940535_01743, macB_7
Mostly uncharacterized, incl. Protein of unknown function (DUF3533), and Endonuclease/exonuclease/phosphatase: ptpA_1, pldB, yicL, GCA_000940535_00077, pip, kefC, GCA_000940535_00127, GCA_000940535_00128, GCA_000940535_00129, BPS1E_1288, murE_1, GCA_000940535_00143, BPS1E_0334, ubiB, BPS1E_0311, ethR, BPS1E_0275, GCA_000940535_00201, ynaI, BPS1E_0253, GCA_000940535_00225, DN0207_06620, DXB66_04595, GCA_000940535_00242, oatA, GCA_000940535_00943, BPS1E_1593, DXB66_03475, cbh, nreC_3, GCA_000940535_01276, desK_2, drrA, BPS1E_1450, GCA_000940535_01280, GCA_000940535_01463, GCA_000940535_01552, GCA_000940535_01554, DN0207_01830, DWV61_08820, dedA1
Mixed, incl. Protein of unknown function (DUF3533), and Alpha/Beta hydrolase fold: ptpA_1, pldB, yicL, GCA_000940535_00077, pip, kefC, GCA_000940535_00127, GCA_000940535_00128, GCA_000940535_00129, BPS1E_1288, BPS1E_0311, ethR, BPS1E_0275, GCA_000940535_00201, ynaI, BPS1E_0253, GCA_000940535_00225, DN0207_06620, DXB66_04595, GCA_000940535_00242, GCA_000940535_00943, BPS1E_1593, DXB66_03475, cbh, nreC_3, GCA_000940535_01276, desK_2, drrA, BPS1E_1450, GCA_000940535_01280, GCA_000940535_01463, GCA_000940535_01552, DWV61_08820
Mixed, incl. Protein of unknown function (DUF3533), and DNA-binding HTH domain, TetR-type: pldB, yicL, GCA_000940535_00077, pip, kefC, GCA_000940535_00127, GCA_000940535_00128, GCA_000940535_00129, BPS1E_1288, BPS1E_0311, ethR, DXB66_04595, DXB66_03475, nreC_3, GCA_000940535_01276, desK_2, drrA, BPS1E_1450, GCA_000940535_01280, GCA_000940535_01552, DWV61_08820
Mixed, incl. Protein of unknown function (DUF3533), and Histidine kinase: GCA_000940535_00077, pip, GCA_000940535_00127, GCA_000940535_00128, GCA_000940535_00129, nreC_3, GCA_000940535_01276, desK_2, drrA, BPS1E_1450, GCA_000940535_01280
Mixed, incl. Histidine kinase, and ABC-2 family transporter protein: nreC_3, GCA_000940535_01276, desK_2, drrA, BPS1E_1450, GCA_000940535_01280
Protein targeting: ftsY, ffh, secE, secY, secG, secA1
Mixed, incl. TPR repeat, and Cation/H+ exchanger: pldB, yicL, kefC, BPS1E_1288, BPS1E_0311, ethR, DXB66_04595, DXB66_03475, GCA_000940535_01552, DWV61_08820
Mixed, incl. TPR repeat, and Double-stranded DNA binding: BPS1E_1288, DXB66_04595, DXB66_03475, GCA_000940535_01552, DWV61_08820
Endonuclease/exonuclease/phosphatase, and Prolyl oligopeptidase family: ptpA_1, BPS1E_0275, GCA_000940535_00201, GCA_000940535_00242, GCA_000940535_01463
Mixed, incl. Cell surface, and Acyltransferase family: murE_1, GCA_000940535_00143, BPS1E_0334, ubiB, oatA, dedA1
Mixed, incl. Ion channel, and Peptidase C1-like family: pepE, kcsA, serA2, dtd_2, GCA_000940535_01146
Mixed, incl. Collagen binding, and FemABX peptidyl transferase: femB_1, femB_2, pdxH, tee6_1, GCA_000940535_00952, DWV61_01370, GCA_000940535_01318, GCA_000940535_01796, phoA, GCA_000940535_01798, GCA_000940535_01799, can, GCA_000940535_01801, GCA_000940535_01802, GCA_000940535_01803, GCA_000940535_01804, GCA_000940535_01841, lytC, GCA_000940535_01844, GCA_000940535_01845
Mixed, incl. Collagen binding, and Sortase C: pdxH, tee6_1, GCA_000940535_00952, GCA_000940535_01796, phoA, GCA_000940535_01798, GCA_000940535_01799, can, GCA_000940535_01801, GCA_000940535_01802, GCA_000940535_01803, GCA_000940535_01804
Mixed, incl. Cell adhesion, and Sortase C: GCA_000940535_01796, phoA, GCA_000940535_01798, GCA_000940535_01799, can, GCA_000940535_01801
Mixed, incl. Bacterial mobilisation protein (MobC), and HUH conjugative element mobility domain: GCA_000940535_01852, GCA_000940535_01853, GCA_000940535_01854, GCA_000940535_01855, GCA_000940535_01856, GCA_000940535_01857, GCA_000940535_01858, GCA_000940535_01859
Proton channel activity: atpC, atpD, atpG, atpA, atpH, atpF, atpE, atpB
Mixed, incl. Polysaccharide biosynthetic process, and Glycolipid metabolic process: GCA_000940535_00050, kfoC_1, BPS1E_0342, glf, GCA_000940535_00265, GCA_000940535_00401, mtrA, GCA_000940535_00403, menA, GCA_000940535_00446, DN0207_08800, GCA_000940535_00448, GCA_000940535_00449, GCA_000940535_00450, GCA_000940535_00451, GCA_000940535_00452, GCA_000940535_00453, GCA_000940535_00454, dinB_2, BPS1E_0466, glfT1, virR, virS, BPS1E_1302, GCA_000940535_01532, GCA_000940535_01533, rmlB1_2, GCA_000940535_01535, GCA_000940535_01536, GCA_000940535_01537, GCA_000940535_01538, GCA_000940535_01539, GCA_000940535_01540, GCA_000940535_01541, GCA_000940535_01551, GCA_000940535_01553, GCA_000940535_01652, GCA_000940535_01653, GCA_000940535_01654, GCA_000940535_01655, GCA_000940535_01664, cspD, GCA_000940535_01827, rmlA, GCA_000940535_01829, GCA_000940535_01830, GCA_000940535_01832, GCA_000940535_01833, GCA_000940535_01834, GCA_000940535_01835, GCA_000940535_01837, GCA_000940535_01838, GCA_000940535_01839, GCA_000940535_01840
Mixed, incl. Polysaccharide biosynthetic process, and NAD dependent epimerase/dehydratase family: GCA_000940535_00050, glf, menA, GCA_000940535_00446, DN0207_08800, GCA_000940535_00448, GCA_000940535_00449, GCA_000940535_00450, GCA_000940535_00451, GCA_000940535_00452, GCA_000940535_00453, GCA_000940535_00454, glfT1, GCA_000940535_01532, GCA_000940535_01533, rmlB1_2, GCA_000940535_01535, GCA_000940535_01536, GCA_000940535_01537, GCA_000940535_01538, GCA_000940535_01539, GCA_000940535_01540, GCA_000940535_01541, GCA_000940535_01551, GCA_000940535_01553, GCA_000940535_01652, GCA_000940535_01653, GCA_000940535_01654, GCA_000940535_01655, GCA_000940535_01664, cspD, GCA_000940535_01827, rmlA, GCA_000940535_01829, GCA_000940535_01830, GCA_000940535_01832, GCA_000940535_01833, GCA_000940535_01834, GCA_000940535_01835, GCA_000940535_01837, GCA_000940535_01838, GCA_000940535_01839, GCA_000940535_01840
